A6KDR5
Organism: Rattus norvegicus (translated from human by orthology)
Modification: phosphorylation
Evidence: text mining, prediction, high-throughput screens or automatic expansion of pathway diagrams; not curated as such by hand; the effect may be indirect

Proteins and sites reported downstream:
Pik3c3: Thr159 [REACH; PMID 20513426]